# Non-homologous end-joining - Sphingobium indicum UT26S
KEGG pathway sjp03450
Organism: Sphingobium indicum UT26S (Prokaryotes > Bacteria > Alphaproteobacteria > Sphingobium)
Projected from a reference pathway through KEGG orthologs, so not all of it need apply to this organism.
Class: Genetic Information Processing > Replication and repair

Nonhomologous end joining (NHEJ) eliminates DNA double-strand breaks (DSBs) by direct ligation. NHEJ involves binding of the KU heterodimer to double-stranded DNA ends, recruitment of DNA-PKcs (MRX complex in yeast), processing of ends, and recruitment of the DNA ligase IV (LIG4)-XRCC4 complex, which brings about ligation. A recent study shows that bacteria accomplish NHEJ using just two proteins (Ku and DNA ligase), whereas eukaryotes require many factors. NHEJ repairs DSBs at all stages of the cell cycle, bringing about the ligation of two DNA DSBs without the need for sequence homology, and so is error-prone.

Genes:
- SJA_C1-12890: Ku protein [K10979]
- lig (SJA_C1-12900): ATP-dependent DNA ligase [K01971; EC 6.5.1.1]
